Tec
Organism: Rattus norvegicus (translated from human by orthology)
Modification: phosphorylation
Evidence: text mining, prediction, high-throughput screens or automatic expansion of pathway diagrams; not curated as such by hand; the effect may be indirect

Proteins and sites reported downstream:
1. Ctla4: Tyr201 [Li2012]
2. Plcg1: Tyr783 [Sparser; PMID 24317039]
3. Plcg2: Tyr759 [Li2012]
4. Plk4: Tyr86 [Sparser; PMID 34637843]